Propanoate metabolism in unclassified Parabacteroides (metagenomic species pangenome msp_0443)
Subsystem of Gut microbiome atlas model msp_0443, a genome-scale metabolic model of unclassified Parabacteroides (metagenomic species pangenome msp_0443). It holds 9 reactions.
The model file names no subsystems; reactions are grouped by the subsystem or pathway that their identifiers have in BiGG, VMH, KEGG or MetaCyc, so a group may be only a fragment of its pathway.

1. Propinol adenylate:CoA ligase (AMP-forming) (rxn00675), EC 6.2.1.1, 6.2.1.17
   CoA + Propionyladenylate => AMP + Propionyl-CoA  (cytosol)

2. acetyl-CoA:phosphate acetyltransferase (rxn00670), EC 2.3.1.8
   Phosphate + H+ + Propionyl-CoA <=> CoA + Propionyl phosphate  (cytosol)

3. ATP:acetate phosphotransferase (rxn00985), EC 2.7.2.1, 2.7.2.15
   ADP + Propionyl phosphate => ATP + H+ + Propionate  (cytosol)

4. Propanoyl-CoA:(acceptor) 2,3-oxidoreductase (rxn06691), EC 1.3.99.3
   Propionyl-CoA + Electron-transferring flavoprotein <=> Acrylyl-CoA + Reduced electron-transferring flavoprotein  (cytosol)

5. Glycerone-phosphate phospho-lyase (rxn00748), EC 4.2.3.3
   Glycerone-phosphate => Phosphate + H+ + 2-Oxopropanal  (cytosol)

6. Propanoate:CoA ligase (AMP-forming) (rxn00986), EC 6.2.1.1, 6.2.1.17
   PPi + Propionyladenylate => ATP + H+ + Propionate  (cytosol)

7. Propane-1,2-diol:NAD+ oxidoreductase (rxn01615), EC 1.1.1.77
   NADH + H+ + L-Lactaldehyde => NAD + 1,2-Propanediol  (cytosol)

8. Propane-1,3-diol:NAD+ 1-oxidoreductase (rxn01710), EC 1.1.1.202
   NADH + H+ + Propanal => NAD + Optal  (cytosol)

9. Acetyl-CoA:formate C-acetyltransferase (rxn04794), EC 2.3.1.54
   CoA + 2-Oxobutyrate => Formate + Propionyl-CoA  (cytosol)